DUMP biosynthesis in Photobacterium proteolyticum

Class: Pyrimidine metabolism. Proteins placed by automatic annotation (unreviewed entries).

Sub-pathway: dUMP from dCTP (dUTP route)
Step 2 of 2: dUTP diphosphatase (EC 3.6.1.23). Genes: dut (BIT28_26585, A0A1Q9GUT9)
  dUTP + H2O = dUMP + diphosphate + H(+) [RHEA:10248]
